Organism: Actinomadura rubteroloni. Proteins placed by automatic annotation (unreviewed entries).

Sub-pathway: CDP-diacylglycerol from sn-glycerol 3-phosphate
Step 3 of 3: phosphatidate cytidylyltransferase (EC 2.7.7.41). Genes: cdsA (BTM25_31400, A0A2P4UHJ7)
  a 1,2-diacyl-sn-glycero-3-phosphate + CTP + H(+) = a CDP-1,2-diacyl-sn-glycerol + diphosphate [RHEA:16229]

Pathway: CDP-diacylglycerol biosynthesis (phospholipid metabolism) in Actinomadura rubteroloni.
